S-adenosyl-L-methionine biosynthesis in Trinickia soli

Class: Amino-acid biosynthesis. Proteins placed by automatic annotation (unreviewed entries).

Sub-pathway: S-adenosyl-L-methionine from L-methionine
Step 1 of 1: methionine adenosyltransferase (EC 2.5.1.6). Genes: metK (C0Z19_23450, A0A2N7VLF5)
  L-methionine + ATP + H2O = S-adenosyl-L-methionine + phosphate + diphosphate [RHEA:21080]
